D-ribose degradation in Rhodoferax koreensis

Class: Carbohydrate metabolism. Proteins placed by automatic annotation (unreviewed entries).

Sub-pathway: D-ribose 5-phosphate from beta-D-ribopyranose
Step 1 of 2: D-ribose pyranase (EC 5.4.99.62). Genes: rbsD (RD110_02560, A0A1P8JR71)
  beta-D-ribopyranose = beta-D-ribofuranose [RHEA:25432]
Step 2 of 2: ribokinase (EC 2.7.1.15). Genes: rbsK (RD110_02555, A0A1P8JR57)
  D-ribose + ATP = D-ribose 5-phosphate + ADP + H(+) [RHEA:13697]
